CTP biosynthesis via salvage pathway in Exiguobacterium artemiae 255-15

Class: Pyrimidine metabolism. Proteins placed by automatic annotation (unreviewed entries).

Sub-pathway: CTP from cytidine
Step 1 of 3: uridine/cytidine kinase (EC 2.7.1.48). Genes: udk (Exig_2067, B1YJD8)
  uridine + ATP = UMP + ADP + H(+) [RHEA:16825]
  cytidine + ATP = CMP + ADP + H(+) [RHEA:24674]
